Arginine biosynthesis in Austwickia chelonae LK16-18

Genome GCF_003391095.1 (Actinomycetota); 11 of 12 orthologous groups present.

- ArgA, N-acetylglutamate synthase (COG1246; EC 2.3.1.1): DX923_RS02300 (WP_116112403.1, 149 aa), DX923_RS02630 (WP_116112494.1, 172 aa)
  L-glutamate + acetyl-CoA = N-acetyl-L-glutamate + CoA + H(+)
- ArgJ, Glutamate N-acetyltransferase (ornithine transacetylase) (COG1364; EC 2.3.1.1;EC 2.3.1.35): DX923_RS05125 (WP_116113170.1, 383 aa)
  L-glutamate + acetyl-CoA = N-acetyl-L-glutamate + CoA + H(+); N(2)-acetyl-L-ornithine + L-glutamate = N-acetyl-L-glutamate + L-ornithine
- ArgB, N-acetylglutamate kinase (COG0548; EC 2.7.2.8): DX923_RS05130 (WP_116113171.1, 336 aa)
  N-acetyl-L-glutamate + ATP = N-acetyl-L-glutamyl 5-phosphate + ADP
- ArgC, N-acetyl-gamma-glutamylphosphate reductase (COG0002; EC 1.2.1.38): DX923_RS05115 (WP_116113168.1, 346 aa)
  N-acetyl-L-glutamate 5-semialdehyde + phosphate + NADP(+) = N-acetyl-L-glutamyl 5-phosphate + NADPH + H(+)
- ArgD, Acetylornithine aminotransferase (COG4992; EC 2.6.1.11;EC 2.6.1.17): DX923_RS05135 (WP_162873097.1, 398 aa), DX923_RS10365 (WP_205413023.1, 408 aa), DX923_RS12920 (WP_116115526.1, 416 aa)
  N(2)-acetyl-L-ornithine + 2-oxoglutarate = N-acetyl-L-glutamate 5-semialdehyde + L-glutamate; N-succinyl-(2S,6S)-2,6-diaminopimelate + 2-oxoglutarate = (S)-2-succinylamino-6-oxoheptanedioate + L-glutamate
- ArgE, Acetylornithine deacetylase (COG0624; EC 3.5.1.16): DX923_RS03315 (WP_116116125.1, 389 aa), DX923_RS05575 (WP_275895844.1, 464 aa), DX923_RS06210 (WP_205413110.1, 412 aa), DX923_RS09265 (WP_116114330.1, 364 aa)
  N(2)-acetyl-L-ornithine + H2O = L-ornithine + acetate
- CarA, Carbamoylphosphate synthase small subunit (COG0505; EC 6.3.5.5): DX923_RS05395 (WP_116113235.1, 414 aa)
  hydrogencarbonate + L-glutamine + 2 ATP + H2O = carbamoyl phosphate + L-glutamate + 2 ADP + phosphate + 2 H(+)
- CarB, Carbamoylphosphate synthase large subunit (COG0458; EC 6.3.5.5): DX923_RS05400 (WP_116113237.1, 1117 aa)
  hydrogencarbonate + L-glutamine + 2 ATP + H2O = carbamoyl phosphate + L-glutamate + 2 ADP + phosphate + 2 H(+)
- ArgF, Ornithine carbamoyltransferase (COG0078; EC 2.1.3.3): DX923_RS03890 (WP_116112837.1, 333 aa), DX923_RS06215 (WP_116113470.1, 397 aa)
  carbamoyl phosphate + L-ornithine = L-citrulline + phosphate + H(+)
- ArgG, Argininosuccinate synthase (COG0137; EC 6.3.4.5): DX923_RS06060 (WP_116113424.1, 483 aa)
  L-citrulline + L-aspartate + ATP = 2-(N(omega)-L-arginino)succinate + AMP + diphosphate + H(+)
- ArgH, Argininosuccinate lyase (COG0165; EC 4.3.2.1): DX923_RS05145 (WP_116113176.1, 481 aa)
  2-(N(omega)-L-arginino)succinate = fumarate + L-arginine
Not found in this genome: ArgD (COG0160)
